MapMan bin: RNA processing > organelle machinery > post-transcriptional gene expression regulation > plastidial rRNA processing factor (SOT1)
Species: Magnolia biondii
Database: MapMan bin assignment (PLAZA 5.0)
Identifier: 16.11.5.8
Parent bin: RNA processing > organelle machinery > post-transcriptional gene expression regulation

Genes assigned to this bin (1):
- MBI04_g22956_MAGBIO
